Gut microbiome atlas model msp_0617: Phenylalanine, tyrosine and tryptophan biosynthesis
Organism: unclassified Sutterellaceae (metagenomic species pangenome msp_0617)
16 reactions.
The model file names no subsystems; reactions are grouped by the subsystem or pathway that their identifiers have in BiGG, VMH, KEGG or MetaCyc, so a group may be only a fragment of its pathway.

- L-Serine + indol -> H2O + L-Tryptophan in the cytosol. L-Serine hydro-lyase (adding indoleglycerol-phosphate) (EC 4.2.1.20), no gene assigned.
- H+ + Pretyrosine -> H2O + CO2 + L-Phenylalanine in the cytosol. L-Arogenate hydro-lyase (decarboxylating) (EC 4.2.1.51, 4.2.1.91), no gene assigned.
- Anthranilate + PRPP -> PPi + N-5-phosphoribosyl-anthranilate in the cytosol. N-(5-Phospho-D-ribosyl)anthranilate:pyrophosphate (EC 2.4.2.18), no gene assigned.
- N-5-phosphoribosyl-anthranilate <-> 1-(2-carboxyphenylamino)-1-deoxyribulose 5-phosphate in the cytosol. N-(5-Phospho-beta-D-ribosyl)anthranilate ketol-isomerase (EC 5.3.1.24), no gene assigned.
- Oxaloacetate + Pretyrosine <-> L-Aspartate + Prephenate in the cytosol. L-Aspartate:2-oxoglutarate aminotransferase (EC 2.6.1.57, 2.6.1.78), no gene assigned.
- H+ + Prephenate -> H2O + CO2 + Phenylpyruvate in the cytosol. Prephenate hydro-lyase (decarboxylating) (EC 4.2.1.51, 4.2.1.91), no gene assigned.
- NAD + Prephenate -> NADH + CO2 + p-hydroxyphenylpyruvate in the cytosol. Prephenate:NAD+ oxidoreductase(decarboxylating) (EC 1.3.1.12, 1.3.1.43, 1.3.1.52), no gene assigned.
- H2O + Phosphoenolpyruvate + D-Erythrose4-phosphate -> Phosphate + H+ + DAHP in the cytosol. Phosphoenolpyruvate:D-erythrose-4-phosphate (EC 2.5.1.54, 4.1.2.15), no gene assigned.
- DAHP -> Phosphate + H+ + 5-Dehydroquinate in the cytosol. 2-Dehydro-3-deoxy-D-arabino-heptonate 7-phosphate phosphate-lyase (EC 4.2.3.4, 4.6.1.3), no gene assigned.
- 5-Dehydroquinate -> H2O + 3-Dehydroshikimate in the cytosol. 3-Dehydroquinate hydro-lyase (EC 4.2.1.10), no gene assigned.
- NADP + Shikimate <-> NADPH + H+ + 3-Dehydroshikimate in the cytosol. Shikimate:NADP+ 5-oxidoreductase (EC 1.1.1.25, 1.1.1.282), no gene assigned.
- Glyceraldehyde3-phosphate + indol -> Indoleglycerol phosphate in the cytosol. (1S,2R)-1-C-(indol-3-yl)glycerol 3-phosphate (EC 4.1.2.8, 4.2.1.20), no gene assigned.
- ATP + Shikimate -> ADP + 3-phosphoshikimate in the cytosol. ATP:shikimate 3-phosphotransferase (EC 2.7.1.71), no gene assigned.
- Phosphoenolpyruvate + 3-phosphoshikimate <-> Phosphate + H+ + 5-O--1-Carboxyvinyl-3-phosphoshikimate in the cytosol. Phosphoenolpyruvate:3-phosphoshikimate (EC 2.5.1.19), no gene assigned.
- 5-O--1-Carboxyvinyl-3-phosphoshikimate -> Phosphate + H+ + Chorismate in the cytosol. 5-O-(1-Carboxyvinyl)-3-phosphoshikimate phosphate-lyase (EC 4.2.3.5), no gene assigned.
- Chorismate -> Prephenate in the cytosol. Chorismate pyruvatemutase (EC 5.4.99.5), no gene assigned.